One subsystem of EMBL GEMs Thiohalospira halophila DSM 15071 HL3, a genome-scale metabolic model of Thiohalospira halophila DSM 15071 HL3: 15 reactions and 20 genes.
The model file names no subsystems; reactions are grouped by the subsystem or pathway that their identifiers have in BiGG, VMH, KEGG or MetaCyc, so a group may be only a fragment of its pathway.

1. ATP synthase (four protons for one ATP) (periplasm), EC 3.6.3.14
   ADP [cytosol] + Phosphate [cytosol] + 4 H+ [periplasm] => ATP [cytosol] + 3 H+ [cytosol] + H2O [cytosol]
   Genes: WP_093428081.1 and WP_093428082.1 and WP_093428083.1 and WP_093428084.1 and WP_093428085.1 and WP_093428086.1 and WP_093428087.1 and WP_093428088.1

2. Cytochrome c oxidase, synechocystis (2 protons)
   4 H+ [cytosol] + 0.5 O2 [periplasm] + 2 Ferrocytochrome c6 [periplasm] => 2 H+ [periplasm] + H2O [periplasm] + 2 Ferricytochrome c6 [periplasm]

3. Cytochrome oxidase bd (ubiquinol-8: 2 protons) (periplasm)
   2 H+ [cytosol] + 0.5 O2 [cytosol] + Ubiquinol-8 [cytosol] => H2O [cytosol] + Ubiquinone-8 [cytosol] + 2 H+ [periplasm]
   Genes: WP_093428983.1 and WP_093428984.1

4. Dimethyl sulfoxide reductase (Demethylmenaquinol 8) (periplasm)
   2-Demethylmenaquinol 8 [cytosol] + Dimethyl sulfoxide [periplasm] => 2-Demethylmenaquinone 8 [cytosol] + Dimethyl sulfide [periplasm] + H2O [periplasm]

5. NADH dehydrogenase (menaquinone-8 & 0 protons)
   H+ + Menaquinone 8 + NADH => Menaquinol 8 + NAD+  (cytosol)
   Genes: WP_093428458.1

6. NADH dehydrogenase (ubiquinone-8 )
   H+ + NADH + Ubiquinone-8 => NAD+ + Ubiquinol-8  (cytosol)
   Genes: WP_093429055.1

7. NADPH Quinone Reductase (Ubiquinone-8)
   H+ + NADPH + Ubiquinone-8 => NADP+ + Ubiquinol-8  (cytosol)
   Genes: WP_093427032.1

8. NADPH Quinone Reductase (Menaquinone-8)
   H+ + Menaquinone 8 + NADPH => Menaquinol 8 + NADP+  (cytosol)
   Genes: WP_093428458.1

9. Nitrite Reductase (NADH), EC 1.7.1.4
   5 H+ + 3 NADH + Nitrite => 2 H2O + 3 NAD+ + Ammonium  (cytosol)

10. QRr
   H+ + NADPH + Ubiquinone => NADP+ + Ubiquinol  (cytosol)
   Genes: WP_093427032.1

11. Trimethylamine N-oxide reductase (demethylmenaquinol 8) (periplasm)
   2-Demethylmenaquinol 8 [cytosol] + H+ [periplasm] + Trimethylamine N-oxide [periplasm] => 2-Demethylmenaquinone 8 [cytosol] + H2O [periplasm] + Trimethylamine [periplasm]

12. Thioredoxin reductase (NADPH), EC 1.8.1.9
   H+ + NADPH + Oxidized thioredoxin => NADP+ + Reduced thioredoxin  (cytosol)
   Genes: WP_093426975.1 or WP_093427163.1 or (WP_093426975.1 and WP_093427163.1) or (WP_093427163.1 and WP_093427793.1) or (WP_093427163.1 and WP_093428496.1)

13. CYO1a
   2 H+ [cytosol] + 2 Ferricytochrome c [cytosol] + Ubiquinol [cytosol] => 2 H+ [extracellular space] + 2 Ferrocytochrome c C42H53FeN8O6S2 [cytosol] + Ubiquinone [cytosol]

14. CYO1b
   0.5 O2 + 2 Ferrocytochrome c C42H53FeN8O6S2 => H2O + 2 Ferricytochrome c  (cytosol)

15. CYO1 KT
   2 H+ [cytosol] + Ubiquinol-8 [cytosol] + 2 Ferricytochrome c [cytosol] => Ubiquinone-8 [cytosol] + 2 H+ [periplasm] + 2 Ferrocytochrome c C42H53FeN8O6S2 [cytosol]
   Genes: WP_093427931.1 and WP_093427932.1 and WP_093428008.1

Subsystem: Oxidative Phosphorylation